Regulation of clotting cascade

Organism: Dictyostelium discoideum
Source: Reactome R-DDI-9769739

Inferred computationally, by protein orthology, from the curated human pathway; names of forms and residue numbers follow that pathway's proteins.

Parent pathway: Coagulation pathway

References, PMID: 26780737, 18492805, 23839295, 24741378, 20427285, 2271516, 36074019, 12907439, 19855083, 22405586

Steps:

Step 1: ANO5, ANO6 expose PS, PE on endothelial cells
Reaction: APLs [cytoplasmic side of plasma membrane] => APLs [external side of plasma membrane]
Catalyst: ANO5:ANO5:Ca2+, ANO6:ANO6:Ca2+ [plasma membrane], phospholipid scramblase activity
Where:
  APLs = any of PE, PS
  PE = phosphatidylethanolamine zwitterion
  PS = 3-sn-phosphatidyl-L-serine
  ANO5:ANO5:Ca2+, ANO6:ANO6:Ca2+ = any of ANO5:ANO5:Ca2+, ANO6:ANO6:Ca2+
  ANO5:ANO5:Ca2+ = complex of 2 Ca2+, 2 Homologues of ANO5
  Homologues of ANO5 = any of ANO5 (DDB_G0293626), ANO5 (DDB_G0267752)
  ANO6:ANO6:Ca2+ = complex of 2 Ca2+, 2 Homologues of ANO6
  Homologues of ANO6 = any of ANO6 (DDB_G0293626), ANO6 (DDB_G0267752)
References, PMID: 29134661, 30648972, 21107324, 38749289, 30108217, 35138612, 36951953

Members (2): DDB_G0267752, DDB_G0293626